Biosynthesis of various plant secondary metabolites - Lentisphaera profundi
KEGG pathway lpro00999
Organism: Lentisphaera profundi (Prokaryotes > Bacteria > Lentisphaerota > Lentisphaera)
Genes are placed on KEGG's reference pathway by orthology. The organism may not use every step.
Only part of this genome's gene assignments is listed here.
Class: Metabolism > Biosynthesis of other secondary metabolites

## Reactions
  L-Methionine => S-Adenosyl-L-methionine. Orthophosphate + Diphosphate + S-Adenosyl-L-methionine <=> ATP + L-Methionine + H2O (R00177, EC 2.5.1.6). Catalysed by S-adenosylmethionine synthetase: metK (PQO03_19965).
  cis-beta-D-Glucosyl-2-hydroxycinnamate => cis-2-Hydroxycinnamate. cis-beta-D-Glucosyl-2-hydroxycinnamate + H2O <=> cis-2-Hydroxycinnamate + D-Glucose (R04998, EC 3.2.1.21). Catalysed by beta-glucosidase: PQO03_06610; beta-glucosidase: PQO03_06605, PQO03_11270.
  3-Dehydroshikimate => 3,5-Dehydroshikimate. 3-Dehydroshikimate + NADP+ <=> 3,5-Dehydroshikimate + NADPH + H+ (R12885, EC 1.1.1.25). Catalysed by shikimate dehydrogenase: aroE (PQO03_04620).
